A KEGG organism pathway
Organism: Pelagerythrobacter marinus (Prokaryotes > Bacteria > Alphaproteobacteria > Pelagerythrobacter)
The steps and any description are KEGG's general ones. This genome's genes are matched to them by orthology.
Only part of this genome's gene assignments is listed here.

Reactions:
  2-Hydroxy-2,4-pentadienoate => 4-Hydroxy-2-oxopentanoate. 2-Hydroxy-2,4-pentadienoate + H2O <=> 4-Hydroxy-2-oxopentanoate (R02601, EC 4.2.1.80). Catalysed by 2-keto-4-pentenoate hydratase: NCF86_14110; 2-oxopent-4-enoate/cis-2-oxohex-4-enoate hydratase: NCF86_10595.
  4-Hydroxy-2-oxopentanoate => Pyruvate + Acetaldehyde. Acetaldehyde + Pyruvate <=> 4-Hydroxy-2-oxopentanoate (R00750, EC 4.1.3.39). Catalysed by 4-hydroxy-2-oxovalerate/4-hydroxy-2-oxohexanoate aldolase: dmpG (NCF86_10605).
  Acetaldehyde <=> Acetyl-CoA. Acetaldehyde + CoA + NAD+ <=> Acetyl-CoA + NADH + H+ (R00228, EC 1.2.1.10). Catalysed by acetaldehyde/propanal dehydrogenase: NCF86_10600.
  2-Hydroxy-5-methyl-cis,cis-muconic semialdehyde => 2-Hydroxy-cis-hex-2,4-dienoate. 2-Hydroxy-5-methyl-cis,cis-muconic semialdehyde + H2O <=> Formate + 2-Hydroxy-cis-hex-2,4-dienoate (R05865, EC 3.7.1.9). Catalysed by 2-hydroxymuconate-semialdehyde hydrolase: NCF86_10580.
  2-Hydroxy-cis-hex-2,4-dienoate => 4-Hydroxy-2-oxohexanoic acid. 2-Hydroxy-cis-hex-2,4-dienoate + H2O <=> 4-Hydroxy-2-oxohexanoic acid (R05864, EC 4.2.1.132). Catalysed by 2-oxopent-4-enoate/cis-2-oxohex-4-enoate hydratase: NCF86_10595.
  4-Hydroxy-2-oxohexanoic acid => Pyruvate + Propanal. Propanal + Pyruvate <=> 4-Hydroxy-2-oxohexanoic acid (R05298, EC 4.1.3.43). Catalysed by 4-hydroxy-2-oxovalerate/4-hydroxy-2-oxohexanoate aldolase: dmpG.
  Propanal <=> Propanoyl-CoA. Propanal + NAD+ + CoA <=> Propanoyl-CoA + NADH + H+ (R09097, EC 1.2.1.87). Catalysed by acetaldehyde/propanal dehydrogenase: NCF86_10600.

This pathway is Xylene degradation - Pelagerythrobacter marinus.
KEGG pathway pmas00622
Class: Metabolism > Xenobiotics biodegradation and metabolism
